# C1QL2
Organism: Ovis aries

Receptors in cell-cell communication lists:
- ADGRB3: listed by ConnectomeDB2025; inferred from the human pair; PMID 21262840
- NRXN3: listed by ConnectomeDB2025; inferred from the human pair; PMID 38358390